# RNA biosynthesis > RNA polymerase II-dependent transcription > transcription co-activation > MEDIATOR complex > tail module > component MED14

Organism: Panicum hallii
Source: MapMan bin assignment (PLAZA 5.0)

Genes assigned to this bin (2):
- Pahal.2G203900
- Pahal.6G137500

Identifier: 15.3.4.4.3.4
Parent bin: RNA biosynthesis > RNA polymerase II-dependent transcription > transcription co-activation > MEDIATOR complex > tail module
